Pathway: Propanoate metabolism - Luteibacter aegosomatissinici
KEGG pathway laeo00640
Organism: Luteibacter aegosomatissinici (Prokaryotes > Bacteria > other Gammaproteobacteria > Luteibacter)
Projected from a reference pathway through KEGG orthologs, so not all of it need apply to this organism.
Only part of this genome's gene assignments is listed here.
Class: Metabolism > Carbohydrate metabolism

## Reactions
* Propenoyl-CoA <=> 3-Hydroxypropionyl-CoA. 3-Hydroxypropionyl-CoA <=> Propenoyl-CoA + H2O (R03045, EC 4.2.1.17). Catalysed by 3-hydroxyacyl-CoA dehydrogenase / enoyl-CoA hydratase / 3-hydroxybutyryl-CoA epimerase: L2Y97_09130.
* 3-Oxopropanoate => Acetyl-CoA. 3-Oxopropanoate + CoA + NAD+ <=> Acetyl-CoA + CO2 + NADH + H+ (R00705, EC 1.2.1.18, 1.2.1.27). Catalysed by malonate-semialdehyde dehydrogenase (acetylating) / methylmalonate-semialdehyde dehydrogenase: L2Y97_03765.
* 3-Oxopropanoate => Acetyl-CoA. 3-Oxopropanoate + CoA + NADP+ <=> Acetyl-CoA + CO2 + NADPH + H+ (R00706, EC 1.2.1.18). Catalysed by malonate-semialdehyde dehydrogenase (acetylating) / methylmalonate-semialdehyde dehydrogenase: L2Y97_03765.
* Oxaloacetate + Propanoyl-CoA <=> 2-Methylcitrate. 2-Methylcitrate + CoA <=> Propanoyl-CoA + Oxaloacetate + H2O (R00931, EC 2.3.3.5). Catalysed by 2-methylcitrate synthase: prpC (L2Y97_05350).
* (Z)-But-2-ene-1,2,3-tricarboxylate <=> (2S,3R)-3-Hydroxybutane-1,2,3-tricarboxylate. (2S,3R)-3-Hydroxybutane-1,2,3-tricarboxylate <=> (Z)-But-2-ene-1,2,3-tricarboxylate + H2O (R04425, EC 4.2.1.99). Catalysed by aconitate hydratase A / 2-methylisocitrate dehydratase: acnA (L2Y97_07055).
* (2S,3R)-3-Hydroxybutane-1,2,3-tricarboxylate <=> Succinate. (2S,3R)-3-Hydroxybutane-1,2,3-tricarboxylate <=> Pyruvate + Succinate (R00409, EC 4.1.3.30). Catalysed by isocitrate/methylisocitrate lyase: aceA (L2Y97_01550); methylisocitrate lyase: prpB (L2Y97_05345).
* Propanoyl-CoA <=> Propionyladenylate. Propionyladenylate + CoA <=> AMP + Propanoyl-CoA (R00926, EC 6.2.1.1, 6.2.1.17). Catalysed by acetyl-CoA synthetase: acs (L2Y97_00070); propionyl-CoA synthetase: prpE (L2Y97_05340).
* Propionyladenylate <=> Propanoate. ATP + Propanoate <=> Diphosphate + Propionyladenylate (R01354, EC 6.2.1.1, 6.2.1.17). Catalysed by acetyl-CoA synthetase: acs; propionyl-CoA synthetase: prpE.
* Thiamin diphosphate + 2-Oxobutanoate => 2-(alpha-Hydroxypropyl)thiamine diphosphate. 2-Oxobutanoate + Thiamin diphosphate <=> 2-(alpha-Hydroxypropyl)thiamine diphosphate + CO2 (R10996, EC 1.2.4.4). Catalysed by 2-oxoisovalerate dehydrogenase E1 component subunit alpha: pdhA (L2Y97_04120); 2-oxoisovalerate dehydrogenase E1 component subunit beta: L2Y97_04115; 2-oxoisovalerate dehydrogenase E1 component: L2Y97_16010.
* 2-(alpha-Hydroxypropyl)thiamine diphosphate + Enzyme N6-(lipoyl)lysine <=> Enzyme N6-(S-propyldihydrolipoyl)lysine + Thiamin diphosphate (R10997, EC 1.2.4.4). Catalysed by 2-oxoisovalerate dehydrogenase E1 component subunit alpha: pdhA; 2-oxoisovalerate dehydrogenase E1 component subunit beta: L2Y97_04115; 2-oxoisovalerate dehydrogenase E1 component: L2Y97_16010.
* Enzyme N6-(S-propyldihydrolipoyl)lysine => Enzyme N6-(dihydrolipoyl)lysine + Propanoyl-CoA. Propanoyl-CoA + Enzyme N6-(dihydrolipoyl)lysine <=> CoA + Enzyme N6-(S-propyldihydrolipoyl)lysine (R10998, EC 2.3.1.168). Catalysed by 2-oxoisovalerate dehydrogenase E2 component (dihydrolipoyl transacylase): L2Y97_04110.
* Enzyme N6-(dihydrolipoyl)lysine => Enzyme N6-(lipoyl)lysine. Enzyme N6-(dihydrolipoyl)lysine + NAD+ <=> Enzyme N6-(lipoyl)lysine + NADH + H+ (R07618, EC 1.8.1.4). Catalysed by dihydrolipoyl dehydrogenase: lpdA (L2Y97_13370), lpdA (L2Y97_14310), lpdA (L2Y97_19185).
* beta-Alanine <=> 3-Oxopropanoate. beta-Alanine + 2-Oxoglutarate <=> 3-Oxopropanoate + L-Glutamate (R00908, EC 2.6.1.19). Catalysed by 4-aminobutyrate aminotransferase / (S)-3-amino-2-methylpropionate transaminase / 5-aminovalerate transaminase: L2Y97_17410.
* Acetyl-CoA => Malonyl-CoA. ATP + Acetyl-CoA + HCO3- <=> ADP + Orthophosphate + Malonyl-CoA (R00742, EC 6.4.1.2). Catalysed by acetyl-CoA carboxylase, biotin carboxylase subunit: accC (L2Y97_02735); acetyl-CoA carboxylase carboxyl transferase subunit alpha: L2Y97_05770; acetyl-CoA carboxylase carboxyl transferase subunit beta: accD (L2Y97_08535); acetyl-CoA carboxylase biotin carboxyl carrier protein: accB (L2Y97_02740).
* (S)-Methylmalonate semialdehyde => Propanoyl-CoA. (S)-Methylmalonate semialdehyde + CoA + NAD+ <=> Propanoyl-CoA + CO2 + NADH + H+ (R00935, EC 1.2.1.27). Catalysed by malonate-semialdehyde dehydrogenase (acetylating) / methylmalonate-semialdehyde dehydrogenase: L2Y97_03765.
* Succinate <=> Succinyl-CoA. ATP + Succinate + CoA <=> ADP + Orthophosphate + Succinyl-CoA (R00405, EC 6.2.1.5). Catalysed by succinyl-CoA synthetase alpha subunit: sucD (L2Y97_18240); succinyl-CoA synthetase beta subunit: sucC (L2Y97_18245).

## Modules complete in this genome
* Methylcitrate cycle (M00982)
